AGORA2 Lachnospiraceae nov ERR2221389: CoA synthesis
Organism: Lachnospiraceae nov ERR2221389
7 reactions and 5 genes.
Reactions are grouped by the subsystem they have in other AGORA2 strains.

1. acyl-carrier protein synthase, EC 2.7.8.7
   apoprotein + CoA => acyl carrier protein + H+ + adenosine 3,5-bismonophosphate(4-)  (cytoplasm)
   Genes: ERR2221389.contigs.RAST.CDS.1350

2. 2 dehydropantoate 2 reductase, EC 1.1.1.169
   2-Dehydropantoate + H+ + NADPH <=> NADP+ + (R)-Pantoate  (cytoplasm)
   Genes: ERR2221389.contigs.RAST.CDS.1035 or ERR2221389.contigs.RAST.CDS.324

3. Pantothenate Kinase, EC 2.7.1.33
   ATP + (R)-Pantothenate => D-4-Phosphopantothenate + ADP + H+  (cytoplasm)
   Genes: ERR2221389.contigs.RAST.CDS.4349

4. Phosphopantothenate-Cysteine Ligase, EC 6.3.2.-, 6.3.2.5
   D-4-Phosphopantothenate + ATP + L-cysteine => N-((R)-4-Phosphopantothenoyl)-L-cysteine + AMP + H+ + Diphosphate  (cytoplasm)

5. Phosphopantothenoylcysteine Decarboxylase, EC 4.1.1.36
   N-((R)-4-Phosphopantothenoyl)-L-cysteine + H+ => CO2 + Pantetheine 4-phosphate  (cytoplasm)

6. Phosphopantetheine Adenylyltransferase (Ec 2.7.7.3)
   ATP + H+ + Pantetheine 4-phosphate => Dephospho-CoA + Diphosphate  (cytoplasm)
   Genes: ERR2221389.contigs.RAST.CDS.2516

7. Dephospho Coenzyme A Kinase, EC 2.7.1.24
   ATP + Dephospho-CoA => ADP + CoA + H+  (cytoplasm)

Genes: ERR2221389.contigs.RAST.CDS.1350, ERR2221389.contigs.RAST.CDS.1035, ERR2221389.contigs.RAST.CDS.324, ERR2221389.contigs.RAST.CDS.4349, ERR2221389.contigs.RAST.CDS.2516